Protein sumoylation in Bombyx mori

Class: Protein modification. Proteins placed by automatic annotation (unreviewed entries).

Other members. Genes: PIAS2 (I1VXL7)
